EMBL GEMs Pseudomonas guineae LMG 24016: Vitamins and Cofactor Biosynthesis
Organism: Pseudomonas guineae LMG 24016
5 reactions and 3 genes.
The model file names no subsystems; reactions are grouped by the subsystem or pathway that their identifiers have in BiGG, VMH, KEGG or MetaCyc, so a group may be only a fragment of its pathway.

- Coenzyme A + H2O -> 2 H+ + Pantetheine 4'-phosphate + Adenosine 3',5'-bisphosphate in the cytosol. Acyl Carrier Protein Synthase (EC 3.6.1.-), encoded by WP_090239296.1.
- 4-Amino-5-hydroxymethyl-2-methylpyrimidine + CTP -> 4-Amino-2-methyl-5-phosphomethylpyrimidine + CDP + H+ in the cytosol. Hydroxymethylpyrimidine kinase (CTP), encoded by WP_090239963.1.
- 4-Amino-5-hydroxymethyl-2-methylpyrimidine + UTP -> 4-Amino-2-methyl-5-phosphomethylpyrimidine + H+ + UDP in the cytosol. Hydroxymethylpyrimidine kinase (UTP), encoded by WP_090239963.1.
- 4-Amino-5-hydroxymethyl-2-methylpyrimidine + GTP -> 4-Amino-2-methyl-5-phosphomethylpyrimidine + GDP + H+ in the cytosol. Hydroxymethylpyrimidine kinase (GTP), encoded by WP_090239963.1.
- D-4'-Phosphopantothenate + CTP + L-Cysteine -> N-((R)-4-Phosphopantothenoyl)-L-cysteine + CDP + H+ + Phosphate in the cytosol. Phosphopantothenate-cysteine ligase (EC 6.3.2.5), encoded by WP_090240691.1.